N(7)-methylguanine-tRNA biosynthesis in Candidatus Phycorickettsia trachydisci

Class: tRNA modification. Proteins placed by automatic annotation (unreviewed entries).

Member: tRNA (guanine(46)-N(7))-methyltransferase (EC 2.1.1.33). Genes: trmB (phytr_6440, A0A2P1P8L4)
  guanosine(46) in tRNA + S-adenosyl-L-methionine = N(7)-methylguanosine(46) in tRNA + S-adenosyl-L-homocysteine [RHEA:42708]
